L-arginine biosynthesis in Marininema halotolerans

Class: Amino-acid biosynthesis. Proteins placed by automatic annotation (unreviewed entries).

Sub-pathway: N(2)-acetyl-L-ornithine from L-glutamate
Step 1 of 4: amino-acid N-acetyltransferase (EC 2.3.1.1); glutamate N-acetyltransferase (EC 2.3.1.35). Genes: argJ (SAMN05444972_101251, A0A1I6NZH7)
  L-glutamate + acetyl-CoA = N-acetyl-L-glutamate + CoA + H(+) [RHEA:24292]
  N(2)-acetyl-L-ornithine + L-glutamate = N-acetyl-L-glutamate + L-ornithine [RHEA:15349]
Step 2 of 4: acetylglutamate kinase (EC 2.7.2.8). Genes: argB (SAMN05444972_101250, A0A1I6NZ40)
  N-acetyl-L-glutamate + ATP = N-acetyl-L-glutamyl 5-phosphate + ADP [RHEA:14629]
Step 3 of 4: N-acetyl-gamma-glutamyl-phosphate reductase (EC 1.2.1.38). Genes: argC (SAMN05444972_101252, A0A1I6NZ87)
  N-acetyl-L-glutamate 5-semialdehyde + phosphate + NADP(+) = N-acetyl-L-glutamyl 5-phosphate + NADPH + H(+) [RHEA:21588]
Step 4 of 4: acetylornithine transaminase (EC 2.6.1.11). Genes: argD (SAMN05444972_101249, A0A1I6NZ24)
  N(2)-acetyl-L-ornithine + 2-oxoglutarate = N-acetyl-L-glutamate 5-semialdehyde + L-glutamate [RHEA:18049]

Sub-pathway: carbamoyl phosphate from bicarbonate
Step 1 of 1: carbamoyl-phosphate synthase (glutamine-hydrolyzing) (EC 6.3.5.5). Genes: carA (SAMN05444972_101248, A0A1I6NZ42), carA (SAMN05444972_10372, A0A1I6QDR5)
  hydrogencarbonate + L-glutamine + 2 ATP + H2O = carbamoyl phosphate + L-glutamate + 2 ADP + phosphate + 2 H(+) [RHEA:18633]
  L-glutamine + H2O = L-glutamate + NH4(+) [RHEA:15889]
Step 1 of 1: carbamoyl-phosphate synthase (glutamine-hydrolyzing) (EC 6.3.5.5); carbamoyl-phosphate synthase (ammonia) (EC 6.3.4.16). Genes: carB (SAMN05444972_101247, A0A1I6NYY3), carB (SAMN05444972_10373, A0A1I6QDK3)
  hydrogencarbonate + L-glutamine + 2 ATP + H2O = carbamoyl phosphate + L-glutamate + 2 ADP + phosphate + 2 H(+) [RHEA:18633]
  hydrogencarbonate + NH4(+) + 2 ATP = carbamoyl phosphate + 2 ADP + phosphate + 2 H(+) [RHEA:18029]

Sub-pathway: L-arginine from L-ornithine and carbamoyl phosphate
Step 2 of 3: argininosuccinate synthase (EC 6.3.4.5). Genes: argG (SAMN05444972_101240, A0A1I6NYP3)
  L-citrulline + L-aspartate + ATP = 2-(N(omega)-L-arginino)succinate + AMP + diphosphate + H(+) [RHEA:10932]
Step 3 of 3: argininosuccinate lyase (EC 4.3.2.1). Genes: argH (SAMN05444972_101239, A0A1I6NYY4)
  2-(N(omega)-L-arginino)succinate = fumarate + L-arginine [RHEA:24020]

Not placed at a step:
Other members. Genes: argR (SAMN05444972_11195, A0A1I6TUZ7)
